# FoxO signaling pathway - Crocodylus porosus (Australian saltwater crocodile)
KEGG pathway cpoo04068
Organism: Crocodylus porosus (Australian saltwater crocodile) (Eukaryotes > Animals > Reptiles > Crocodylia)
The steps and any description are KEGG's general ones. This genome's genes are matched to them by orthology.
Class: Environmental Information Processing > Signal transduction

Interactions and regulation (reference wiring, genes placed by orthology)
- Key: -> activation, -| inhibition, => induced expression, =| repressed expression, --- binding, -+- dissociation, ..> indirect effect, -/- lost interaction, ... state change.
- TGFB2/TGFB3 -> TGFBR1/TGFBR2/109322762 [TGFBR2]
- TGFBR1/TGFBR2/109322762 [TGFBR2] -> SMAD3
- ADP -> STK11
- STK11 -> PRKAA1 group (PRKAA1, PRKAA2, PRKAB1, PRKAB2, PRKAG1, PRKAG2); FOXO1 group (FOXO1, FOXO3, FOXO4, FOXO6) (phosphorylation)
- PRKAA1 group -> FOXO1 group (phosphorylation)
- AMP -> STK11
- MAPK10/MAPK9/MAPK8 -> FOXO1 group (phosphorylation)
- STK4 -> FOXO1 group (phosphorylation)
- NLK -| FOXO1 group (phosphorylation)
- IGF1 -> IGF1R
- IGF1R -> IRS1/IRS2/IRS4
- IRS1/IRS2/IRS4 -> PIK3CD group (PIK3CD, PIK3CA, PIK3CB, PIK3R1, PIK3R2, PIK3R3, 109317684 [PIK3CA_B_D])
- PIK3CD group -> Phosphatidylinositol-3,4,5-trisphosphate
- Phosphatidylinositol-3,4,5-trisphosphate -> PDPK1
- PDPK1 -> CHUK/IKBKB; AKT3/AKT1; SGK1/SGK2/109319322 [SGK3] (phosphorylation)
- SGK1/SGK2/109319322 [SGK3] -| FOXO1 group (phosphorylation)
- AKT3/AKT1 -> CHUK/IKBKB (phosphorylation)
- AKT3/AKT1 -| FOXO1 group (phosphorylation)
- CHUK/IKBKB -| FOXO1 group (phosphorylation)
- CHUK/IKBKB -| PTEN
- PTEN -| Phosphatidylinositol-3,4,5-trisphosphate (dephosphorylation)
- INS -> INSR
- INSR -> IRS1/IRS2/IRS4
- SETD7 -| FOXO1 group (methylation)
- L-Glutamate -> GRM1
- GRM1 --- HOMER1 group (HOMER1, HOMER2, HOMER3, 109312410 [HOMER]); AGAP2
- HOMER1 group -> PIK3CD group (indirect effect)
- AGAP2 -> PIK3CD group (indirect effect)
- IL6 -> STAT3 (indirect effect)
- STAT3 -> FOXO1 group
- IL10 -> STAT3 (indirect effect)
- 109316671 [CSNK1E] -> FOXO1 group (phosphorylation)
- MAPK12 group (MAPK12, MAPK11, MAPK14, MAPK13) -> FOXO1 group (phosphorylation)
- USP7 -| FOXO1 group
- FOXO1 group => CCNB1/CCNB2; CCND1/CCND2; CCNG2; 109323522 [CDKN2B]/109323777 [CDKN2B]; CDKN1A/109316307 [CDKN1A]; CDKN1B; RBL2; PLK1 group (PLK1, PLK2, PLK3, PLK4); GADD45A/GADD45G/GADD45B; FASLG; BCL2L11; TNFSF10; BCL6; BNIP3; ATG12; GABARAPL2/109319126 [GABARAP]; CAT; SOD2; ATM; PCK1; G6PC2/109320391 [G6PC]/109320392 [G6PC]; IL7R; KLF2; S1PR1/S1PR4; RAG1/RAG2; FBXO32/FBXO25
- EGF -> EGFR
- EGFR -> GRB2
- GRB2 -> SOS2/SOS1
- SOS2/SOS1 -> HRAS group (HRAS, KRAS, NRAS, 109320833 [KRAS])
- HRAS group -> BRAF/RAF1
- BRAF/RAF1 -> MAP2K1/MAP2K2 (phosphorylation)
- MAP2K1/MAP2K2 -> MAPK1 (phosphorylation)
- MAPK1 -| FOXO1 group (phosphorylation)

Genes
- TGFB2 (109319735): transforming growth factor beta-2 [K13376]
- TGFB3 (109320856): LOW QUALITY PROTEIN: transforming growth factor beta-3 [K13377]
- TGFBR1 (109310942): TGF-beta receptor type-1 [K04674; EC 2.7.11.30]
- 109322762: TGF-beta receptor type-2-like [K04388; EC 2.7.11.30]
- TGFBR2 (109310907): TGF-beta receptor type-2 [K04388; EC 2.7.11.30]
- SMAD3 (109309204): mothers against decapentaplegic homolog 3 [K23605]
- STK11 (109312303): serine/threonine-protein kinase STK11 [K07298; EC 2.7.11.1]
- PRKAA1 (109307862): 5'-AMP-activated protein kinase catalytic subunit alpha-1 isoform X1 [K07198; EC 2.7.11.31]
- PRKAA2 (109307016): 5'-AMP-activated protein kinase catalytic subunit alpha-2 [K07198; EC 2.7.11.31]
- PRKAB1 (109312891): 5'-AMP-activated protein kinase subunit beta-1 [K07199]
- PRKAB2 (109307089): 5'-AMP-activated protein kinase subunit beta-2 isoform X1 [K07199]
- PRKAG1 (109323553): 5'-AMP-activated protein kinase subunit gamma-1 [K07200]
- PRKAG2 (109306768): 5'-AMP-activated protein kinase subunit gamma-2 isoform X1 [K07200]
- NLK (109317109): serine/threonine-protein kinase NLK isoform X1 [K04468; EC 2.7.11.24]
- SKP2 (109307834): S-phase kinase-associated protein 2 [K03875]
- MDM2 (109315513): E3 ubiquitin-protein ligase Mdm2 [K06643; EC 2.3.2.27]
- SETD7 (109309619): histone-lysine N-methyltransferase SETD7 [K11431; EC 2.1.1.364]
- EP300 (109316719): histone acetyltransferase p300 isoform X1 [K04498; EC 2.3.1.48]
- CREBBP (109313449): CREB-binding protein isoform X1 [K04498; EC 2.3.1.48]
- SIRT1 (109312550): NAD-dependent protein deacetylase sirtuin-1 [K11411; EC 2.3.1.286]
- USP7 (109313489): ubiquitin carboxyl-terminal hydrolase 7 [K11838; EC 3.4.19.12]
- MAPK10 (109322061): mitogen-activated protein kinase 10 isoform X1 [K04440; EC 2.7.11.24]
- MAPK9 (109310131): mitogen-activated protein kinase 9 isoform X1 [K04440; EC 2.7.11.24]
- MAPK8 (109323949): mitogen-activated protein kinase 8 isoform X1 [K04440; EC 2.7.11.24]
- STK4 (109313170): serine/threonine-protein kinase 4 isoform X1 [K04411]
- IGF1 (109316558): insulin-like growth factor I isoform X1 [K05459]
- IGF1R (109309154): insulin-like growth factor 1 receptor isoform X1 [K05087; EC 2.7.10.1]
- INS (109320953): insulin [K04526]
- INSR (109312363): insulin receptor [K04527; EC 2.7.10.1]
- IRS1 (109308621): insulin receptor substrate 1 [K16172]
- IRS2 (109306322): insulin receptor substrate 2 isoform X1 [K07187]
- IRS4 (109313719): insulin receptor substrate 4 [K07187]
- PIK3CD (109314456): phosphatidylinositol 4,5-bisphosphate 3-kinase catalytic subunit delta isoform isoform X1 [K00922; EC 2.7.1.153]
- PIK3CA (109308275): phosphatidylinositol 4,5-bisphosphate 3-kinase catalytic subunit alpha isoform [K00922; EC 2.7.1.153]
- PIK3CB (109308657): phosphatidylinositol 4,5-bisphosphate 3-kinase catalytic subunit beta isoform isoform X1 [K00922; EC 2.7.1.153]
- 109317684: phosphatidylinositol 4,5-bisphosphate 3-kinase catalytic subunit alpha isoform-like [K00922; EC 2.7.1.153]
- PIK3R1 (109307980): phosphatidylinositol 3-kinase regulatory subunit alpha isoform X1 [K02649]
- PIK3R2 (109312353): phosphatidylinositol 3-kinase regulatory subunit beta [K02649]
- PIK3R3 (109307425): phosphatidylinositol 3-kinase regulatory subunit gamma isoform X1 [K02649]
- PDPK1 (109314582): 3-phosphoinositide-dependent protein kinase 1 isoform X1 [K06276; EC 2.7.11.1]
- CHUK (109318435): inhibitor of nuclear factor kappa-B kinase subunit alpha [K04467; EC 2.7.11.10]
- IKBKB (109317391): inhibitor of nuclear factor kappa-B kinase subunit beta isoform X1 [K07209; EC 2.7.11.10]
- PTEN (109312531): phosphatidylinositol 3,4,5-trisphosphate 3-phosphatase and dual-specificity protein phosphatase PTEN [K01110; EC 3.1.3.16, 3.1.3.48, 3.1.3.67]
- AKT3 (109319932): RAC-gamma serine/threonine-protein kinase [K04456; EC 2.7.11.1]
- AKT1 (109320626): RAC-alpha serine/threonine-protein kinase [K04456; EC 2.7.11.1]
- SGK1 (109312037): serine/threonine-protein kinase Sgk1 isoform X1 [K13302; EC 2.7.11.1]
- SGK2 (109313206): serine/threonine-protein kinase Sgk2 isoform X1 [K13303; EC 2.7.11.1]
- 109319322: serine/threonine-protein kinase Sgk3 isoform X1 [K13304; EC 2.7.11.1]
- FOXO1 (109305520): forkhead box protein O1 [K07201]
- FOXO3 (109312139): forkhead box protein O3 [K09408]
- FOXO4 (109310970): forkhead box protein O4 [K12358]
- FOXO6 (109318548): forkhead box protein O6 [K17847]
- GRM1 (109319121): metabotropic glutamate receptor 1 [K04603]
- HOMER1 (109307996): homer protein homolog 1 [K15010]
- HOMER2 (109308766): homer protein homolog 2 [K15010]
- HOMER3 (109312341): homer protein homolog 3 [K15010]
- 109312410: semaphorin-4D-like [K15010]
- AGAP2 (109324405): arf-GAP with GTPase, ANK repeat and PH domain-containing protein 2 [K17848]
- 109316671: casein kinase I isoform X1 [K08960; EC 2.7.11.1]
- IL6 (109307916): interleukin-6 [K05405]
- IL10 (109317713): interleukin-10 [K05443]
- STAT3 (109320366): signal transducer and activator of transcription 3 isoform X1 [K04692]
- EGF (109309386): pro-epidermal growth factor isoform X1 [K04357]
- EGFR (109312928): epidermal growth factor receptor [K04361; EC 2.7.10.1]
- GRB2 (109315065): growth factor receptor-bound protein 2 isoform X1 [K04364]
- SOS2 (109320893): son of sevenless homolog 2 [K03099]
- SOS1 (109319468): son of sevenless homolog 1 [K03099]
- HRAS (109318199): GTPase HRas isoform X1 [K02833]
- 109320833: GTPase HRas-like [K07827]
- KRAS (109316381): GTPase KRas isoform X1 [K07827]
- NRAS (109317850): GTPase NRas [K07828]
- BRAF (109316525): serine/threonine-protein kinase B-raf isoform X1 [K04365; EC 2.7.11.1]
- RAF1 (109311365): RAF proto-oncogene serine/threonine-protein kinase [K04366; EC 2.7.11.1]
- MAP2K1 (109309197): dual specificity mitogen-activated protein kinase kinase 1 [K04368; EC 2.7.12.2]
- MAP2K2 (109324852): dual specificity mitogen-activated protein kinase kinase 2 [K04369; EC 2.7.12.2]
- MAPK1 (109312999): mitogen-activated protein kinase 1 [K04371; EC 2.7.11.24]
- MAPK12 (109315663): mitogen-activated protein kinase 12 isoform X1 [K04441; EC 2.7.11.24]
- MAPK11 (109315664): mitogen-activated protein kinase 11 [K04441; EC 2.7.11.24]
- MAPK14 (109317454): mitogen-activated protein kinase 14 [K04441; EC 2.7.11.24]
- MAPK13 (109317501): mitogen-activated protein kinase 13 [K04441; EC 2.7.11.24]
- FOXG1 (109320844): forkhead box protein G1 [K09385]
- CCNB1 (109307983): G2/mitotic-specific cyclin-B1 isoform X1 [K05868]
- CCNB2 (109308968): G2/mitotic-specific cyclin-B2 isoform X1 [K21770]
- CCND1 (109321196): G1/S-specific cyclin-D1 [K04503]
- CCND2 (109316274): G1/S-specific cyclin-D2 isoform X1 [K10151]
- CCNG2 (109324393): cyclin-G2 [K10146]
- 109323522: cyclin-dependent kinase 4 inhibitor B-like [K04685]
- 109323777: cyclin-dependent kinase 4 inhibitor B-like [K04685]
- CDKN1A (109317512): cyclin-dependent kinase inhibitor 1 [K06625]
- 109316307: cyclin-dependent kinase inhibitor 1-like [K06625]
- CDKN1B (109316306): cyclin-dependent kinase inhibitor 1B [K06624]
- RBL2 (109310520): retinoblastoma-like protein 2 [K16332]
- PLK1 (109314790): serine/threonine-protein kinase PLK1 [K06631; EC 2.7.11.21]
- PLK2 (109307936): serine/threonine-protein kinase PLK2 [K08861; EC 2.7.11.21]
- PLK3 (109307402): serine/threonine-protein kinase PLK3 [K08862; EC 2.7.11.21]
- PLK4 (109309323): serine/threonine-protein kinase PLK4 isoform X1 [K08863; EC 2.7.11.21]
- GADD45A (109307577): growth arrest and DNA damage-inducible protein GADD45 alpha [K04402]
- GADD45G (109323706): growth arrest and DNA damage-inducible protein GADD45 gamma [K04402]
- GADD45B (109312403): growth arrest and DNA damage-inducible protein GADD45 beta [K04402]
- FASLG (109306951): tumor necrosis factor ligand superfamily member 6 [K04389]
- BCL2L11 (109316209): bcl-2-like protein 11 isoform X1 [K16341]
- TNFSF10 (109308442): tumor necrosis factor ligand superfamily member 10 [K04721]
- BCL6 (109308543): B-cell lymphoma 6 protein isoform X1 [K15618]
- BNIP3 (109324128): BCL2/adenovirus E1B 19 kDa protein-interacting protein 3 [K15464]
- ATG12 (109323421): ubiquitin-like protein ATG12 [K08336]
- GABARAPL2 (109310771): gamma-aminobutyric acid receptor-associated protein-like 2 [K08341]
- 109319126: gamma-aminobutyric acid receptor-associated protein-like 1 [K08341]
- CAT (109321334): catalase [K03781; EC 1.11.1.6]
- SOD2 (109320075): superoxide dismutase [Mn], mitochondrial [K04564; EC 1.15.1.1]
- ATM (109306698): serine-protein kinase ATM [K04728; EC 2.7.11.1]
- PCK1 (109318786): phosphoenolpyruvate carboxykinase, cytosolic [GTP] [K01596; EC 4.1.1.32]
- G6PC2 (109322490): glucose-6-phosphatase 2 [K01084; EC 3.1.3.9]
- 109320391: glucose-6-phosphatase-like isoform X1 [K01084; EC 3.1.3.9]
- 109320392: glucose-6-phosphatase-like [K01084; EC 3.1.3.9]
- IL7R (109307831): interleukin-7 receptor subunit alpha [K05072]
- KLF2 (109312381): Krueppel-like factor 2 [K17845]
- S1PR1 (109307234): sphingosine 1-phosphate receptor 1 [K04288]
- S1PR4 (109320465): sphingosine 1-phosphate receptor 4 [K04293]
- RAG1 (109321567): V(D)J recombination-activating protein 1 [K10628; EC 2.3.2.27]
- RAG2 (109321600): V(D)J recombination-activating protein 2 [K10988]
- FBXO32 (109321743): F-box only protein 32 [K10305]
- FBXO25 (109311698): F-box only protein 25 isoform X1 [K10305]
